DTDP-L-rhamnose biosynthesis in Breoghania corrubedonensis

Class: Carbohydrate biosynthesis. Proteins placed by automatic annotation (unreviewed entries).

Member: dTDP-4-dehydrorhamnose 3,5-epimerase (EC 5.1.3.13). Genes: C8N35_11247 (A0A2T5UW63)
  dTDP-4-dehydro-6-deoxy-alpha-D-glucose = dTDP-4-dehydro-beta-L-rhamnose [RHEA:16969]
Member: dTDP-4-dehydrorhamnose reductase (EC 1.1.1.133). Genes: C8N35_11245 (A0A2T5UW44)
  dTDP-beta-L-rhamnose + NADP(+) = dTDP-4-dehydro-beta-L-rhamnose + NADPH + H(+) [RHEA:21796]
